MapMan bin: RNA processing > pre-mRNA splicing > spliceosome-associated non-snRNP factor activities > splicing factor (SLU7)
Species: Tripterygium wilfordii
Database: MapMan bin assignment (PLAZA 5.0)
Identifier: 16.2.6.9
Parent bin: RNA processing > pre-mRNA splicing > spliceosome-associated non-snRNP factor activities

Genes assigned to this bin (2):
- TWI18G0783
- TWI12G0014
